Phosphatidylglycerol biosynthesis in Ignatzschineria ureiclastica

Class: Phospholipid metabolism. Proteins placed by automatic annotation (unreviewed entries).

Sub-pathway: phosphatidylglycerol from CDP-diacylglycerol
Step 2 of 2: phosphatidylglycerophosphatase (EC 3.1.3.27). Genes: DC083_01720 (A0A2U2AGZ4)
  a 1,2-diacyl-sn-glycero-3-phospho-(1'-sn-glycero-3'-phosphate) + H2O = a 1,2-diacyl-sn-glycero-3-phospho-(1'-sn-glycerol) + phosphate [RHEA:33751]
